EMBL GEMs Roseovarius nanhaiticus DSM 29590: TCA cycle
Organism: Roseovarius nanhaiticus DSM 29590
3 reactions and 5 genes.
The model file names no subsystems; reactions are grouped by the subsystem or pathway that their identifiers have in BiGG, VMH, KEGG or MetaCyc, so a group may be only a fragment of its pathway.

1. Pyruvate carboxylase, EC 6.4.1.1
   ATP + Bicarbonate + Pyruvate => ADP + H+ + Oxaloacetate + Phosphate  (cytosol)
   Genes: WP_076534914.1

2. Pyruvate dehydrogenase (dihydrolipoamide dehydrogenase) reversible, EC 1.8.1.4
   Nicotinamide adenine dinucleotide + Dihydrolipoamide => H+ + Nicotinamide adenine dinucleotide - reduced + Lipoamide  (cytosol)
   Genes: WP_076530996.1 or WP_076532660.1 or WP_076533981.1

3. Oxoglutarate dehydrogenase (lipoamide), EC 1.2.4.2
   2-Oxoglutarate + H+ + Lipoamide <=> CO2 + S Succinyldihydrolipoamide  (cytosol)
   Genes: WP_076533975.1

Genes: WP_076533975.1, WP_076534914.1, WP_076530996.1, WP_076532660.1, WP_076533981.1